Organism: Nosema bombycis CQ1. Proteins placed by automatic annotation (unreviewed entries).

Sub-pathway: glutathione from L-cysteine and L-glutamate
Step 1 of 2: glutamate--cysteine ligase (EC 6.3.2.2). Genes: GSH1 (NBO_16g0033, R0KWY9), GSH1 (NBO_149g0002, R0M579)
  L-cysteine + L-glutamate + ATP = gamma-L-glutamyl-L-cysteine + ADP + phosphate + H(+) [RHEA:13285]

Pathway: glutathione biosynthesis (sulfur metabolism) in Nosema bombycis CQ1.
